Cysteine biosynthesis in Novosphingopyxis iocasae PB63

Genome GCF_014334095.1 (Alphaproteobacteria); 6 of 8 orthologous groups present.

- CysN, Sulfate adenylyltransferase large subunit (COG2895; EC 2.7.7.4): H7X45_RS06265 (WP_187336648.1, 646 aa)
- CysC, Adenylylsulfate kinase (COG0529; EC 2.7.1.25): H7X45_RS06265 (WP_187336648.1, 646 aa)
- CysH, Phosphoadenylyl sulfate (PAPS) reductase (COG0175; EC 1.8.4.8): H7X45_RS00085 (WP_187335579.1, 252 aa), H7X45_RS06260 (WP_281385205.1, 311 aa), H7X45_RS12965 (WP_214645501.1, 279 aa)
- CysI, Sulfite reductase beta subunit (hemoprotein) (COG0155; EC 1.8.1.2): H7X45_RS00095 (WP_187335581.1, 544 aa)
- CysE, Serine acetyltransferase (COG1045; EC 2.3.1.30): H7X45_RS08205 (WP_187334429.1, 228 aa)
- CysK, Cysteine synthase (COG0031; EC 2.5.1.47): H7X45_RS01480 (WP_187335811.1, 332 aa), H7X45_RS02680 (WP_187336022.1, 306 aa)
Not found in this genome: MET3 (COG2046), CysJ (COG0369)
